FMN biosynthesis in Methanocalculus chunghsingensis

Class: Cofactor biosynthesis. Proteins placed by automatic annotation (unreviewed entries).

Sub-pathway: FMN from riboflavin (CTP route)
Step 1 of 1: CTP-dependent riboflavin kinase (EC 2.7.1.161). Genes: ribK (RJ53_09230, A0A8J7W766)
  riboflavin + CTP = CDP + FMN + H(+) [RHEA:25021]
